Pyruvate metabolism in Massilia sp. NR 4-1
Subsystem of KBase model GCF_001191005.1, a genome-scale metabolic model of Massilia sp. NR 4-1. It holds 10 reactions and 11 genes.
The model file names no subsystems; reactions are grouped by the subsystem or pathway that their identifiers have in BiGG, VMH, KEGG or MetaCyc, so a group may be only a fragment of its pathway.

reaction | equation | compartment | EC | gene rule | PMID
phosphate:oxaloacetate carboxy-lyase (adding phosphate;phosphoenolpyruvate-forming) | Phosphate + Oxaloacetate + H+ <-> H2O + CO2 + Phosphoenolpyruvate | cytosol | 4.1.1.31 | ACZ75_RS09795 | -
(S)-Lactate:ferricytochrome-c 2-oxidoreductase | 2 Cytochrome c3+ + L-Lactate <-> Pyruvate + 2 H+ + 2 Cytochrome c2+ | cytosol | 1.1.2.3 | ACZ75_RS08375 | -
(R)-Lactate:ferricytochrome-c 2-oxidoreductase | 2 Cytochrome c3+ + D-Lactate <-> Pyruvate + 2 H+ + 2 Cytochrome c2+ | cytosol | 1.1.2.4 | ACZ75_RS21600 | -
ATP:pyruvate,water phosphotransferase | H2O + ATP + Pyruvate -> Phosphate + AMP + Phosphoenolpyruvate + 3 H+ | cytosol | 2.7.9.2 | ACZ75_RS03690 | -
(R)-Lactate:NAD+ oxidoreductase | NAD + D-Lactate <-> NADH + Pyruvate + H+ | cytosol | 1.1.1.28 | ACZ75_RS21600 | -
Acetyl phosphate phosphohydrolase | H2O + Acetylphosphate -> Phosphate + Acetate + H+ | cytosol | 3.6.1.7 | ACZ75_RS05590 | -
(R)-S-Lactoylglutathione hydrolase | H2O + (R)-S-Lactoylglutathione -> GSH + H+ + D-Lactate | cytosol | 3.1.2.6 | ACZ75_RS06890 and ACZ75_RS15695 | -
(R)-S-Lactoylglutathione methylglyoxal-lyase (isomerizing) | (R)-S-Lactoylglutathione <-> GSH + 2-Oxopropanal | cytosol | 4.4.1.5 | ACZ75_RS21670 | -
acetyl-CoA:glyoxylate C-acetyltransferase (thioester-hydrolysing, carboxymethyl-forming) | H2O + Acetyl-CoA + Glyoxalate -> CoA + H+ + L-Malate | cytosol | 2.3.3.9, 4.1.3.2 | ACZ75_RS06900 | -
(S)-Malate:NADP+ oxidoreductase(oxaloacetate-decarboxylating) | NADP + L-Malate -> NADPH + CO2 + Pyruvate | cytosol | 1.1.1.40 | ACZ75_RS22185 and ACZ75_RS09440 | -

Genes: ACZ75_RS21600, ACZ75_RS03690, ACZ75_RS09795, ACZ75_RS08375, ACZ75_RS05590, ACZ75_RS22185, ACZ75_RS09440, ACZ75_RS06890, ACZ75_RS15695, ACZ75_RS06900, ACZ75_RS21670